7,8-dihydroneopterin triphosphate biosynthesis in Acinetobacter brisouii CIP 110357

Class: Cofactor biosynthesis. Proteins placed by automatic annotation (unreviewed entries).

Sub-pathway: 7,8-dihydroneopterin triphosphate from GTP
Step 1 of 1: GTP cyclohydrolase I (EC 3.5.4.16). Genes: folE (P255_00756, V2UVB9), folE2 (P255_00901, V2UVQ3)
  GTP + H2O = 7,8-dihydroneopterin 3'-triphosphate + formate + H(+) [RHEA:17473]
